# Fatty acid biosynthesis - Aerococcus urinae
KEGG pathway aun00061
Organism: Aerococcus urinae (Prokaryotes > Bacteria > Bacilli > Aerococcus)
Genes are placed on KEGG's reference pathway by orthology. The organism may not use every step.
Only part of this genome's gene assignments is listed here.
Class: Metabolism > Lipid metabolism

[Fatty acid biosynthesis, elongation (module M00083, complete in this genome)]
(1) Acetyl-[acyl-carrier protein] + Malonyl-[acyl-carrier protein] => Acetoacetyl-[acp]. Acetyl-[acyl-carrier protein] + Malonyl-[acyl-carrier protein] <=> Acetoacetyl-[acp] + CO2 + Acyl-carrier protein (R04355, EC 2.3.1.179). Catalysed by 3-oxoacyl-[acyl-carrier-protein] synthase II: AWM73_04855.
(2) Acetoacetyl-[acp] <=> (3R)-3-Hydroxybutanoyl-[acyl-carrier protein]. (3R)-3-Hydroxybutanoyl-[acyl-carrier protein] + NADP+ <=> Acetoacetyl-[acp] + NADPH + H+ (R04533, EC 1.1.1.100). Catalysed by 3-oxoacyl-[acyl-carrier protein] reductase: AWM73_02440, AWM73_04090, AWM73_04860, AWM73_07955.
(3) (3R)-3-Hydroxybutanoyl-[acyl-carrier protein] <=> But-2-enoyl-[acyl-carrier protein]. (3R)-3-Hydroxybutanoyl-[acyl-carrier protein] <=> But-2-enoyl-[acyl-carrier protein] + H2O (R04428, EC 4.2.1.59). Catalysed by 3-hydroxyacyl-[acyl-carrier-protein] dehydratase: AWM73_04845.
(4) But-2-enoyl-[acyl-carrier protein] <=> Butyryl-[acp]. Butyryl-[acp] + NAD+ <=> But-2-enoyl-[acyl-carrier protein] + NADH + H+ (R04429, EC 1.3.1.9). Catalysed by enoyl-[acyl-carrier protein] reductase II: AWM73_04870, AWM73_08280.
(5) Butyryl-[acp] + Malonyl-[acyl-carrier protein] => 3-Oxohexanoyl-[acp]. Butyryl-[acp] + Malonyl-[acyl-carrier protein] <=> 3-Oxohexanoyl-[acp] + CO2 + Acyl-carrier protein (R04952, EC 2.3.1.179). Catalysed by 3-oxoacyl-[acyl-carrier-protein] synthase II: AWM73_04855.
(6) 3-Oxohexanoyl-[acp] <=> (3R)-3-Hydroxyhexanoyl-[acyl-carrier protein]. (3R)-3-Hydroxyhexanoyl-[acyl-carrier protein] + NADP+ <=> 3-Oxohexanoyl-[acp] + NADPH + H+ (R04953, EC 1.1.1.100). Catalysed by 3-oxoacyl-[acyl-carrier protein] reductase: AWM73_02440, AWM73_04090, AWM73_04860, AWM73_07955.
(7) (3R)-3-Hydroxyhexanoyl-[acyl-carrier protein] <=> trans-Hex-2-enoyl-[acp]. (3R)-3-Hydroxyhexanoyl-[acyl-carrier protein] <=> trans-Hex-2-enoyl-[acp] + H2O (R04954, EC 4.2.1.59). Catalysed by 3-hydroxyacyl-[acyl-carrier-protein] dehydratase: AWM73_04845.
(8) trans-Hex-2-enoyl-[acp] <=> Hexanoyl-[acp]. Hexanoyl-[acp] + NAD+ <=> trans-Hex-2-enoyl-[acp] + NADH + H+ (R04955, EC 1.3.1.9). Catalysed by enoyl-[acyl-carrier protein] reductase II: AWM73_04870, AWM73_08280.
(9) Hexanoyl-[acp] + Malonyl-[acyl-carrier protein] => 3-Oxooctanoyl-[acp]. Hexanoyl-[acp] + Malonyl-[acyl-carrier protein] <=> 3-Oxooctanoyl-[acp] + CO2 + Acyl-carrier protein (R04957, EC 2.3.1.179). Catalysed by 3-oxoacyl-[acyl-carrier-protein] synthase II: AWM73_04855.
(10) 3-Oxooctanoyl-[acp] <=> (3R)-3-Hydroxyoctanoyl-[acyl-carrier protein]. (3R)-3-Hydroxyoctanoyl-[acyl-carrier protein] + NADP+ <=> 3-Oxooctanoyl-[acp] + NADPH + H+ (R04536, EC 1.1.1.100). Catalysed by 3-oxoacyl-[acyl-carrier protein] reductase: AWM73_02440, AWM73_04090, AWM73_04860, AWM73_07955.
(11) (3R)-3-Hydroxyoctanoyl-[acyl-carrier protein] <=> trans-Oct-2-enoyl-[acp]. (3R)-3-Hydroxyoctanoyl-[acyl-carrier protein] <=> trans-Oct-2-enoyl-[acp] + H2O (R04537, EC 4.2.1.59). Catalysed by 3-hydroxyacyl-[acyl-carrier-protein] dehydratase: AWM73_04845.
(12) trans-Oct-2-enoyl-[acp] <=> Octanoyl-[acp]. Octanoyl-[acp] + NAD+ <=> trans-Oct-2-enoyl-[acp] + NADH + H+ (R04958, EC 1.3.1.9). Catalysed by enoyl-[acyl-carrier protein] reductase II: AWM73_04870, AWM73_08280.
(13) Octanoyl-[acp] + Malonyl-[acyl-carrier protein] => 3-Oxodecanoyl-[acp]. Octanoyl-[acp] + Malonyl-[acyl-carrier protein] <=> 3-Oxodecanoyl-[acp] + CO2 + Acyl-carrier protein (R04960, EC 2.3.1.179). Catalysed by 3-oxoacyl-[acyl-carrier-protein] synthase II: AWM73_04855.
(14) 3-Oxodecanoyl-[acp] <=> (3R)-3-Hydroxydecanoyl-[acyl-carrier protein]. (3R)-3-Hydroxydecanoyl-[acyl-carrier protein] + NADP+ <=> 3-Oxodecanoyl-[acp] + NADPH (R04534, EC 1.1.1.100). Catalysed by 3-oxoacyl-[acyl-carrier protein] reductase: AWM73_02440, AWM73_04090, AWM73_04860, AWM73_07955.
(15) (3R)-3-Hydroxydecanoyl-[acyl-carrier protein] <=> trans-Dec-2-enoyl-[acp]. (3R)-3-Hydroxydecanoyl-[acyl-carrier protein] <=> trans-Dec-2-enoyl-[acp] + H2O (R04535, EC 4.2.1.59). Catalysed by 3-hydroxyacyl-[acyl-carrier-protein] dehydratase: AWM73_04845.
(16) trans-Dec-2-enoyl-[acp] <=> Decanoyl-[acp]. Decanoyl-[acp] + NAD+ <=> trans-Dec-2-enoyl-[acp] + NADH + H+ (R04961, EC 1.3.1.9). Catalysed by enoyl-[acyl-carrier protein] reductase II: AWM73_04870, AWM73_08280.
(17) Decanoyl-[acp] + Malonyl-[acyl-carrier protein] => 3-Oxododecanoyl-[acp]. Decanoyl-[acp] + Malonyl-[acyl-carrier protein] <=> 3-Oxododecanoyl-[acp] + CO2 + Acyl-carrier protein (R04963, EC 2.3.1.179). Catalysed by 3-oxoacyl-[acyl-carrier-protein] synthase II: AWM73_04855.
(18) 3-Oxododecanoyl-[acp] <=> (3R)-3-Hydroxydodecanoyl-[acyl-carrier protein]. (3R)-3-Hydroxydodecanoyl-[acyl-carrier protein] + NADP+ <=> 3-Oxododecanoyl-[acp] + NADPH + H+ (R04964, EC 1.1.1.100). Catalysed by 3-oxoacyl-[acyl-carrier protein] reductase: AWM73_02440, AWM73_04090, AWM73_04860, AWM73_07955.
(19) (3R)-3-Hydroxydodecanoyl-[acyl-carrier protein] <=> trans-Dodec-2-enoyl-[acp]. (3R)-3-Hydroxydodecanoyl-[acyl-carrier protein] <=> trans-Dodec-2-enoyl-[acp] + H2O (R04965, EC 4.2.1.59). Catalysed by 3-hydroxyacyl-[acyl-carrier-protein] dehydratase: AWM73_04845.
(20) trans-Dodec-2-enoyl-[acp] <=> Dodecanoyl-[acyl-carrier protein]. Dodecanoyl-[acyl-carrier protein] + NAD+ <=> trans-Dodec-2-enoyl-[acp] + NADH + H+ (R04724, EC 1.3.1.9). Catalysed by enoyl-[acyl-carrier protein] reductase II: AWM73_04870, AWM73_08280.
(21) Dodecanoyl-[acyl-carrier protein] + Malonyl-[acyl-carrier protein] => 3-Oxotetradecanoyl-[acp]. Dodecanoyl-[acyl-carrier protein] + Malonyl-[acyl-carrier protein] <=> 3-Oxotetradecanoyl-[acp] + CO2 + Acyl-carrier protein (R04726, EC 2.3.1.179). Catalysed by 3-oxoacyl-[acyl-carrier-protein] synthase II: AWM73_04855.
(22) 3-Oxotetradecanoyl-[acp] <=> (3R)-3-Hydroxytetradecanoyl-[acyl-carrier protein]. (3R)-3-Hydroxytetradecanoyl-[acyl-carrier protein] + NADP+ <=> 3-Oxotetradecanoyl-[acp] + NADPH + H+ (R04566, EC 1.1.1.100). Catalysed by 3-oxoacyl-[acyl-carrier protein] reductase: AWM73_02440, AWM73_04090, AWM73_04860, AWM73_07955.
(23) (3R)-3-Hydroxytetradecanoyl-[acyl-carrier protein] <=> trans-Tetradec-2-enoyl-[acp]. (3R)-3-Hydroxytetradecanoyl-[acyl-carrier protein] <=> trans-Tetradec-2-enoyl-[acp] + H2O (R04568, EC 4.2.1.59). Catalysed by 3-hydroxyacyl-[acyl-carrier-protein] dehydratase: AWM73_04845.
(24) trans-Tetradec-2-enoyl-[acp] <=> Tetradecanoyl-[acp]. Tetradecanoyl-[acp] + NAD+ <=> trans-Tetradec-2-enoyl-[acp] + NADH + H+ (R04966, EC 1.3.1.9). Catalysed by enoyl-[acyl-carrier protein] reductase II: AWM73_04870, AWM73_08280.
(25) Tetradecanoyl-[acp] + Malonyl-[acyl-carrier protein] => 3-Oxohexadecanoyl-[acp]. Tetradecanoyl-[acp] + Malonyl-[acyl-carrier protein] <=> 3-Oxohexadecanoyl-[acp] + CO2 + Acyl-carrier protein (R04968, EC 2.3.1.179). Catalysed by 3-oxoacyl-[acyl-carrier-protein] synthase II: AWM73_04855.
(26) 3-Oxohexadecanoyl-[acp] <=> (3R)-3-Hydroxypalmitoyl-[acyl-carrier protein]. (3R)-3-Hydroxypalmitoyl-[acyl-carrier protein] + NADP+ <=> 3-Oxohexadecanoyl-[acp] + NADPH + H+ (R04543, EC 1.1.1.100). Catalysed by 3-oxoacyl-[acyl-carrier protein] reductase: AWM73_02440, AWM73_04090, AWM73_04860, AWM73_07955.
(27) (3R)-3-Hydroxypalmitoyl-[acyl-carrier protein] <=> trans-Hexadec-2-enoyl-[acp]. (3R)-3-Hydroxypalmitoyl-[acyl-carrier protein] <=> trans-Hexadec-2-enoyl-[acp] + H2O (R04544, EC 4.2.1.59). Catalysed by 3-hydroxyacyl-[acyl-carrier-protein] dehydratase: AWM73_04845.
(28) trans-Hexadec-2-enoyl-[acp] <=> Hexadecanoyl-[acp]. Hexadecanoyl-[acp] + NAD+ <=> trans-Hexadec-2-enoyl-[acp] + NADH + H+ (R04969, EC 1.3.1.9). Catalysed by enoyl-[acyl-carrier protein] reductase II: AWM73_04870, AWM73_08280.

[Fatty acid biosynthesis, initiation (module M00082, partly present)]
(1) Acetyl-CoA <=> Malonyl-CoA. ATP + Acetyl-CoA + HCO3- <=> ADP + Orthophosphate + Malonyl-CoA (R00742, EC 6.4.1.2). Catalysed by acetyl-CoA carboxylase, biotin carboxylase subunit: AWM73_04840; acetyl-CoA carboxylase carboxyl transferase subunit alpha: AWM73_04830; acetyl-CoA carboxylase carboxyl transferase subunit beta: AWM73_04835.
(2) Malonyl-CoA => Malonyl-[acyl-carrier protein]. Malonyl-CoA + Acyl-carrier protein <=> CoA + Malonyl-[acyl-carrier protein] (R01626, EC 2.3.1.39). Catalysed by [acyl-carrier-protein] S-malonyltransferase: AWM73_04865.
(3) From the substrate of step 1: Acetyl-CoA => Acetyl-[acyl-carrier protein]. Reaction R01624.
(4) Acetyl-[acyl-carrier protein] + Malonyl-[acyl-carrier protein] => Acetoacetyl-[acp]. Reaction R04355 (AWM73_04855), as in step 1 of module M00083.
* Alternative to steps 3-4: Acetyl-CoA + Malonyl-[acyl-carrier protein] => Acetoacetyl-[acp]. Acetyl-CoA + Malonyl-[acyl-carrier protein] <=> Acetoacetyl-[acp] + CoA + CO2 (R10707, EC 2.3.1.180). Catalysed by 3-oxoacyl-[acyl-carrier-protein] synthase III: AWM73_04880.

[Further reactions]
* Acyl-[acyl-carrier protein] + Malonyl-[acyl-carrier protein] => 3-Oxoacyl-[acyl-carrier protein]. Acyl-[acyl-carrier protein] + Malonyl-[acyl-carrier protein] <=> 3-Oxoacyl-[acyl-carrier protein] + CO2 + Acyl-carrier protein (R02768, EC 2.3.1.179). Catalysed by 3-oxoacyl-[acyl-carrier-protein] synthase II: AWM73_04855.
* 3-Oxoacyl-[acyl-carrier protein] <=> (3R)-3-Hydroxyacyl-[acyl-carrier protein]. (3R)-3-Hydroxyacyl-[acyl-carrier protein] + NADP+ <=> 3-Oxoacyl-[acyl-carrier protein] + NADPH + H+ (R02767, EC 1.1.1.100). Catalysed by 3-oxoacyl-[acyl-carrier protein] reductase: AWM73_02440, AWM73_04090, AWM73_04860, AWM73_07955.
* (3R)-3-Hydroxyacyl-[acyl-carrier protein] <=> trans-2,3-Dehydroacyl-[acyl-carrier protein]. (3R)-3-Hydroxyacyl-[acyl-carrier protein] <=> trans-2,3-Dehydroacyl-[acyl-carrier protein] + H2O (R10208, EC 4.2.1.59). Catalysed by 3-hydroxyacyl-[acyl-carrier-protein] dehydratase: AWM73_04845.
* trans-2,3-Dehydroacyl-[acyl-carrier protein] <=> Acyl-[acyl-carrier protein]. Acyl-[acyl-carrier protein] + NAD+ <=> trans-2,3-Dehydroacyl-[acyl-carrier protein] + NADH + H+ (R01403, EC 1.3.1.9). Catalysed by enoyl-[acyl-carrier protein] reductase II: AWM73_04870, AWM73_08280.
* Hexadecanoyl-[acp] + Malonyl-[acyl-carrier protein] => 3-Oxostearoyl-[acp]. Hexadecanoyl-[acp] + Malonyl-[acyl-carrier protein] <=> 3-Oxostearoyl-[acp] + Acyl-carrier protein + CO2 (R07762, EC 2.3.1.179). Catalysed by 3-oxoacyl-[acyl-carrier-protein] synthase II: AWM73_04855.
* 3-Oxostearoyl-[acp] <=> (3R)-3-Hydroxyoctadecanoyl-[acyl-carrier protein]. 3-Oxostearoyl-[acp] + NADPH + H+ <=> (3R)-3-Hydroxyoctadecanoyl-[acyl-carrier protein] + NADP+ (R07763, EC 1.1.1.100). Catalysed by 3-oxoacyl-[acyl-carrier protein] reductase: AWM73_02440, AWM73_04090, AWM73_04860, AWM73_07955.
* (3R)-3-Hydroxyoctadecanoyl-[acyl-carrier protein] <=> (2E)-Octadecenoyl-[acp]. (3R)-3-Hydroxyoctadecanoyl-[acyl-carrier protein] <=> (2E)-Octadecenoyl-[acp] + H2O (R07764, EC 2.3.1.-, 4.2.1.-). Catalysed by 3-hydroxyacyl-[acyl-carrier-protein] dehydratase: AWM73_04845.
* (2E)-Octadecenoyl-[acp] <=> Octadecanoyl-[acyl-carrier protein]. (2E)-Octadecenoyl-[acp] + NADH + H+ <=> Octadecanoyl-[acyl-carrier protein] + NAD+ (R07765, EC 1.3.1.9). Catalysed by enoyl-[acyl-carrier protein] reductase II: AWM73_04870, AWM73_08280.

[Modules complete in this genome]
* Fatty acid biosynthesis, elongation (M00083)
